Glycerophospholipid metabolism in Acinetobacter calcoaceticus RUH2202 (part 1 of 2)
Subsystem of AGORA2 Acinetobacter calcoaceticus RUH2202, a genome-scale metabolic model of Acinetobacter calcoaceticus RUH2202, version 2.01. It holds 195 reactions and 76 genes.

- 2-Acyl-1-(1-Alkenyl)-Sn-Glycero-3-Phosphate + Water ⇌ 1-Alkenyl-2-acylglycerol + 2 proton + hydrogenphosphate in the cytosol. 2-Acyl-1-(1-alkenyl)-sn-glycero-3-phosphate hydrolase, encoded by WP_003653373.1.
- 1-Alkenyl-2-acylglycerol + CDPcholine ⇌ Choline plasmalogen + CMP + proton in the cytosol. CDPcholine:1-alkenyl-2-acylglycerol cholinephosphotransferase, encoded by WP_017389540.1.
- 1-alkyl 2-acylglycerol + CDP-ethanolamine(1-) + proton → 1-alkyl 2-acylglycerol 3-phosphoethanolamine + CMP + Water in the cytosol. Alkyl Acylglycerol Phosphoethanolamine Transferase, encoded by mraY or HMPREF0012_RS11640.
- 1-alkyl-sn-glycerol 3-phosphate(1-) + Acetyl-CoA + proton ⇌ 2-Acetyl-1-alkyl-sn-glycero-3-phosphate + Coenzyme A in the cytosol. Acetyl-CoA:1-alkyl-sn-glycero-3-phosphate 2-O-acetyltransferase, encoded by HMPREF0012_RS08590 or WP_003653733.1 or WP_003652762.1 or HMPREF0012_RS11320.
- 14-methyl-hexa-decanoyl-ACP + Coenzyme A ⇌ acyl carrier protein + fa12coa,Anteiso-C17:0 CoA Anteisoheptadecanoyl-CoA in the cytosol. 14-methyl-hexa-decanoyl-ACP[acyl-carrier-protein] transferase (EC 2.3.1.180), encoded by HMPREF0012_RS10285 or WP_003653350.1 or HMPREF0012_RS03715.
- 2-methylbutanoyl-CoA(4-) + acyl carrier protein ⇌ 2-methylbutanoyl-ACP,2-methylbutyryl-ACP + Coenzyme A in the cytosol. 2-methylbutanoyl-CoA[acyl-carrier-protein] transferase (EC 2.3.1.180), encoded by WP_003653350.1 or HMPREF0012_RS10285 or HMPREF0012_RS03715.
- 12-methyl-tetra-decanoyl-ACP + Coenzyme A ⇌ acyl carrier protein + fa4coa,Anteiso-C15:0 CoA Anteisopentadecanoyl-CoA in the cytosol. 12-methyl-tetra-decanoyl-ACP[acyl-carrier-protein] transferase (EC 2.3.1.180), encoded by HMPREF0012_RS03715 or WP_003653350.1 or HMPREF0012_RS10285.
- acyl carrier protein + isobutyryl-CoA(4-) ⇌ 2-methylpropionyl-ACP,isobutyryl-ACP + Coenzyme A in the cytosol. 2-methylpropionyl-CoA[acyl-carrier-protein] transferase (EC 2.3.1.180), encoded by WP_003653350.1 or HMPREF0012_RS10285 or HMPREF0012_RS03715.
- 14-methyl-pentadecanoyl-ACP + Coenzyme A ⇌ acyl carrier protein + fa6coa,Iso-C16:0 CoA Isohexadecanoyl-CoA in the cytosol. 14-methyl-pentadecanoyl-ACP[acyl-carrier-protein] transferase (EC 2.3.1.180), encoded by HMPREF0012_RS03715 or HMPREF0012_RS10285 or WP_003653350.1.
- 15-methyl-hexa-decanoyl-ACP + Coenzyme A ⇌ acyl carrier protein + fa11coa, Iso-C17:0 CoA Isoheptadecanoyl-CoA in the cytosol. 15-methyl-hexa-decanoyl-ACP[acyl-carrier-protein] transferase (EC 2.3.1.180), encoded by HMPREF0012_RS03715 or WP_003653350.1 or HMPREF0012_RS10285.
- 13-methyl-tetra-decanoyl-ACP + Coenzyme A ⇌ acyl carrier protein + fa3coa,Iso-C15:0 CoA Isopentadecanoyl-CoA in the cytosol. 13-methyl-tetra-decanoyl-ACP[acyl-carrier-protein] transferase (EC 2.3.1.180), encoded by HMPREF0012_RS10285 or WP_003653350.1 or HMPREF0012_RS03715.
- 12-methyl-tridecanoyl-ACP + Coenzyme A ⇌ acyl carrier protein + fa1coa,Iso-C14:0 CoA Isotetradecanoyl-CoA in the cytosol. 12-methyl-tridecanoyl-ACP[acyl-carrier-protein] transferase (EC 2.3.1.180), encoded by WP_003653350.1 or HMPREF0012_RS10285 or HMPREF0012_RS03715.
- acyl carrier protein + Isovaleryl-CoA ⇌ 3-methylbutanoyl-ACP,isovaleryl-ACP + Coenzyme A in the cytosol. 3-methylbutanoyl-CoA[acyl-carrier-protein] transferase (EC 2.3.1.180), encoded by WP_003653350.1 or HMPREF0012_RS10285 or HMPREF0012_RS03715.
- Coenzyme A + Palmitoyl-ACP (n-C16:0ACP) ⇌ acyl carrier protein + Palmitoyl-CoA (n-C16:0CoA) in the cytosol. hexadecanoyl-ACP[acyl-carrier-protein] transferase (EC 2.3.1.180), encoded by HMPREF0012_RS03715 or HMPREF0012_RS10285 or WP_003653350.1.
- Coenzyme A + Octadecanoyl-ACP (n-C18:0ACP) ⇌ acyl carrier protein + Stearoyl-CoA (n-C18:0CoA) in the cytosol. stearyl-ACP[acyl-carrier-protein] transferase (EC 2.3.1.180), encoded by WP_003653350.1 or HMPREF0012_RS10285 or HMPREF0012_RS03715.
- Coenzyme A + Myristoyl-ACP (n-C14:0ACP) ⇌ acyl carrier protein + Tetradecanoyl-CoA (n-C14:0CoA) in the cytosol. tetradecanoyl-ACP[acyl-carrier-protein] transferase (EC 2.3.1.180), encoded by WP_003653350.1 or HMPREF0012_RS10285 or HMPREF0012_RS03715.
- 1-tetradecanoyl-sn-glycerol 3-phosphate + Tetradecanoyl-CoA (n-C14:0CoA) → Coenzyme A + 1,2-ditetradecanoyl-sn-glycerol 3-phosphate in the cytosol. myristoyl-1-acylglycerol-3-phosphate O-acyltransferase (EC 2.3.1.51), encoded by HMPREF0012_RS16140 or HMPREF0012_RS17920.
- CTP + proton + 1,2-ditetradecanoyl-sn-glycerol 3-phosphate → CDP-1,2-ditetradecanoylglycerol + Diphosphate in the cytosol. CDP-diacylglycerol synthetase (n-C14:0) (EC 2.7.7.41), encoded by WP_003652182.1 or HMPREF0012_RS06665.
- CDP-1,2-ditetradecanoylglycerol + Glycerol 3-phosphate → CMP + proton + Phosphatidylglycerophosphate (ditetradecanoyl, n-C14:0) in the cytosol. Phosphatidylglycerol synthase (n-C14:0) (EC 2.7.8.5), encoded by pgsA or HMPREF0012_RS13670.
- Water + Phosphatidylglycerophosphate (ditetradecanoyl, n-C14:0) → Phosphatidylglycerol (ditetradecanoyl, n-C14:0) + hydrogenphosphate in the cytosol. phosphatidylglycerol phosphate phosphatase (n-C14:0) (EC 3.1.3.27), encoded by WP_035358320.1 or HMPREF0012_RS12720.
- 2 Phosphatidylglycerol (ditetradecanoyl, n-C14:0) ⇌ cardiolipin (tetratetradecanoyl, n-C14:0) + Glycerol in the cytosol. myristoyl-cardiolipin synthase (EC 2.7.8.-), encoded by HMPREF0012_RS05345 or HMPREF0012_RS17915.
- 2 Phosphatidylglycerol (dihexadecanoyl, n-C16:0) ⇌ cardiolipin (tetrahexadecanoyl, n-C16:0) + Glycerol in the cytosol. palmitoyl-cardiolipin synthase (EC 2.7.8.-), encoded by HMPREF0012_RS17915 or HMPREF0012_RS05345.
- 2 Phosphatidylglycerol (dioctadecanoyl, n-C18:0) ⇌ cardiolipin (tetraoctadecanoyl, n-C18:0) + Glycerol in the cytosol. stearoyl-cardiolipin synthase (EC 2.7.8.-), encoded by HMPREF0012_RS05345 or HMPREF0012_RS17915.
- 2 Phosphatidylglycerol (12-methyl-tetradecanoyl, anteiso-C15) ⇌ cardiolipin (12-methyl-tetradecanoyl, anteiso-C15) + Glycerol in the cytosol. anteisopentadecanoyl-cardiolipin synthase (EC 2.7.8.-), encoded by HMPREF0012_RS05345 or HMPREF0012_RS17915.
- 2 Phosphatidylglycerol (14-methyl-hexadecanoyl, anteiso-C17) ⇌ cardiolipin (14-methyl-hexadecanoyl, anteiso-C17) + Glycerol in the cytosol. anteisoheptadecanoyl-cardiolipin synthase (EC 2.7.8.-), encoded by HMPREF0012_RS05345 or HMPREF0012_RS17915.
- 2 Phosphatidylglycerol (12-methyltridecanoyl, iso-C14) ⇌ cardiolipin (12-methyl-tridecanoyl, iso-C14) + Glycerol in the cytosol. isotetradecanoyl-cardiolipin synthase (EC 2.7.8.-), encoded by HMPREF0012_RS17915 or HMPREF0012_RS05345.
- 2 Phosphatidylglycerol (13-methyltetradecanoyl, iso-C15) ⇌ cardiolipin (13-methyl-tetradecanoyl, iso-C15) + Glycerol in the cytosol. isopentadecanoyl-cardiolipin synthase (EC 2.7.8.-), encoded by HMPREF0012_RS05345 or HMPREF0012_RS17915.
- 2 Phosphatidylglycerol (14-methylpentadecanoyl, iso-C16) ⇌ cardiolipin (14-methyl-pentadecanoyl, iso-C16) + Glycerol in the cytosol. isohexadecanoyl-cardiolipin synthase (EC 2.7.8.-), encoded by HMPREF0012_RS17915 or HMPREF0012_RS05345.
- 2 Phosphatidylglycerol (15-methyl-hexadecanoyl, iso-C17) ⇌ cardiolipin (15-methyl-hexadecanoyl, iso-C17) + Glycerol in the cytosol. isoheptadecanoyl-cardiolipin synthase (EC 2.7.8.-), encoded by HMPREF0012_RS17915 or HMPREF0012_RS05345.
- Glycerol + Nicotinamide adenine dinucleotide → glycerone + proton + Nicotinamide adenine dinucleotide - reduced in the cytosol. Glycerol dehydrogenase (EC 1.1.1.6), encoded by HMPREF0012_RS05430 or HMPREF0012_RS05430.
- ATP + Glycerol → ADP + Glycerol 3-phosphate + proton in the cytosol. Glycerol Kinase (EC 2.7.1.30), encoded by WP_035357254.1 or HMPREF0012_RS00135.
- Dodecanoyl-ACP (n-C12:0ACP) + Glycerol 3-phosphate → 1-acyl-sn-glycerol 3-phosphate(2-) + acyl carrier protein in the cytosol. glycerol-3-phosphate acyltransferase (C12:0) (EC 2.3.1.15), encoded by HMPREF0012_RS11085.
- 1-acyl-sn-glycerol 3-phosphate(2-) + Dodecanoyl-ACP (n-C12:0ACP) → acyl carrier protein + 1,2-didodecanoyl-sn-glycerol 3-phosphate in the cytosol. 1-tetradecanoyl-sn-glycerol 3-phosphate O-acyltransferase (n-C12:0) (EC 2.3.1.51), encoded by HMPREF0012_RS16140 or HMPREF0012_RS17920.
- CTP + proton + 1,2-didodecanoyl-sn-glycerol 3-phosphate → CDP-1,2-didodecanoylglycerol + Diphosphate in the cytosol. CDP-diacylglycerol synthetase (n-C12:0) (EC 2.7.7.41), encoded by WP_003652182.1 or HMPREF0012_RS06665.
- CDP-1,2-didodecanoylglycerol + Glycerol 3-phosphate → CMP + proton + Phosphatidylglycerophosphate (didodecanoyl, n-C12:0) in the cytosol. Phosphatidylglycerol synthase (n-C12:0) (EC 2.7.8.5), encoded by pgsA or HMPREF0012_RS13670.
- Water + Phosphatidylglycerophosphate (didodecanoyl, n-C12:0) → Phosphatidylglycerol (didodecanoyl, n-C12:0) + hydrogenphosphate in the cytosol. phosphatidylglycerol phosphate phosphatase (n-C14:0) (EC 3.1.3.27), encoded by HMPREF0012_RS12720 or WP_035358320.1.
- CDP-1,2-didodecanoylglycerol + L-serine → CMP + proton + phosphatidylserine (didodecanoyl, n-C12:0) in the cytosol. Phosphatidylserine syntase (n-C12:0) (EC 2.7.8.8), encoded by WP_003653582.1 or HMPREF0012_RS10720.
- proton + phosphatidylserine (didodecanoyl, n-C12:0) → Carbon dioxide + phosphatidylethanolamine (didodecanoyl, n-C12:0) in the cytosol. Phosphatidylserine decarboxylase (n-C12:0) (EC 4.1.1.65), encoded by WP_003654177.1 or HMPREF0012_RS12655.
- 1-acyl-sn-glycerol 3-phosphate(2-) + Water → laurate + Glycerol 3-phosphate + proton in the cytosol. Lysophospholipase L1 (2-acylglycerophosphotidate, n-C12:0) (EC 3.1.1.5), encoded by WP_003655295.1 or HMPREF0012_RS01805 or WP_003655110.1 or HMPREF0012_RS06990 or HMPREF0012_RS02985 or HMPREF0012_RS01595 or WP_003652284.1 or WP_035357466.1 or HMPREF0012_RS07305.
- Glycerol 3-phosphate + Myristoyl-ACP (n-C14:0ACP) → 1-tetradecanoyl-sn-glycerol 3-phosphate + acyl carrier protein in the cytosol. glycerol-3-phosphate acyltransferase (C14:0) (EC 2.3.1.15), encoded by HMPREF0012_RS11085.
- 1-tetradecanoyl-sn-glycerol 3-phosphate + Myristoyl-ACP (n-C14:0ACP) → acyl carrier protein + 1,2-ditetradecanoyl-sn-glycerol 3-phosphate in the cytosol. 1-tetradecanoyl-sn-glycerol 3-phosphate O-acyltransferase (n-C14:0) (EC 2.3.1.51), encoded by HMPREF0012_RS17920 or HMPREF0012_RS16140.
- 1-tetradecanoyl-sn-glycerol 3-phosphate + Water → Glycerol 3-phosphate + proton + tetradecanoate (n-C14:0) in the cytosol. Lysophospholipase L1 (2-acylglycerophosphotidate, n-C14:0) (EC 3.1.1.5), encoded by HMPREF0012_RS06990 or HMPREF0012_RS02985 or WP_003655110.1 or HMPREF0012_RS01805 or WP_003655295.1 or WP_003652284.1 or HMPREF0012_RS01595 or WP_035357466.1 or HMPREF0012_RS07305.
- Glycerol 3-phosphate + cis-tetradec-7-enoyl-[acyl-carrier protein] (n-C14:1) → 1-tetradec-7-enoyl-sn-glycerol 3-phosphate + acyl carrier protein in the cytosol. glycerol-3-phosphate acyltransferase (C14:1) (EC 2.3.1.15), encoded by HMPREF0012_RS11085.
- 1-tetradec-7-enoyl-sn-glycerol 3-phosphate + cis-tetradec-7-enoyl-[acyl-carrier protein] (n-C14:1) → acyl carrier protein + 1,2-ditetradec-7-enoyl-sn-glycerol 3-phosphate in the cytosol. 1-tetradec-7-enoyl-sn-glycerol 3-phosphate O-acyltransferase (n-C14:1) (EC 2.3.1.51), encoded by HMPREF0012_RS17920 or HMPREF0012_RS16140.
- CTP + proton + 1,2-ditetradec-7-enoyl-sn-glycerol 3-phosphate → CDP-1,2-ditetradec-7-enoylglycerol + Diphosphate in the cytosol. CDP-diacylglycerol synthetase (n-C14:1) (EC 2.7.7.41), encoded by WP_003652182.1 or HMPREF0012_RS06665.
- CDP-1,2-ditetradec-7-enoylglycerol + Glycerol 3-phosphate → CMP + proton + Phosphatidylglycerophosphate (ditetradec-7-enoyl, n-C14:1) in the cytosol. Phosphatidylglycerol synthase (n-C14:1) (EC 2.7.8.5), encoded by pgsA or HMPREF0012_RS13670.
- Water + Phosphatidylglycerophosphate (ditetradec-7-enoyl, n-C14:1) → Phosphatidylglycerol (ditetradec-7-enoyl, n-C14:1) + hydrogenphosphate in the cytosol. phosphatidylglycerol phosphate phosphatase (n-C14:1) (EC 3.1.3.27), encoded by WP_035358320.1 or HMPREF0012_RS12720.
- CDP-1,2-ditetradec-7-enoylglycerol + L-serine → CMP + proton + phosphatidylserine (ditetradec-7-enoyl, n-C14:1) in the cytosol. Phosphatidylserine syntase (n-C14:1) (EC 2.7.8.8), encoded by WP_003653582.1 or HMPREF0012_RS10720.
- proton + phosphatidylserine (ditetradec-7-enoyl, n-C14:1) → Carbon dioxide + phosphatidylethanolamine (ditetradec-7-enoyl, n-C14:1) in the cytosol. Phosphatidylserine decarboxylase (n-C14:1) (EC 4.1.1.65), encoded by WP_003654177.1 or HMPREF0012_RS12655.
- 1-tetradec-7-enoyl-sn-glycerol 3-phosphate + Water → Glycerol 3-phosphate + proton + tetradecenoate (n-C14:1) in the cytosol. Lysophospholipase L1 (2-acylglycerophosphotidate, n-C14:1) (EC 3.1.1.5), encoded by HMPREF0012_RS07305 or WP_035357466.1 or WP_003652284.1 or HMPREF0012_RS01595 or WP_003655110.1 or HMPREF0012_RS06990 or HMPREF0012_RS02985 or WP_003655295.1 or HMPREF0012_RS01805.
- Glycerol 3-phosphate + Palmitoyl-ACP (n-C16:0ACP) → 1-hexadecanoyl-sn-glycerol 3-phosphate + acyl carrier protein in the cytosol. glycerol-3-phosphate acyltransferase (C16:0) (EC 2.3.1.15), encoded by HMPREF0012_RS11085.
- 1-hexadecanoyl-sn-glycerol 3-phosphate + Palmitoyl-CoA (n-C16:0CoA) → Coenzyme A + 1,2-dihexadecanoyl-sn-glycerol 3-phosphate in the cytosol. palmitoyl-1-acylglycerol-3-phosphate O-acyltransferase (EC 2.3.1.51), encoded by HMPREF0012_RS17920 or HMPREF0012_RS16140.
- CTP + proton + 1,2-dihexadecanoyl-sn-glycerol 3-phosphate → CDP-1,2-dihexadecanoylglycerol + Diphosphate in the cytosol. CDP-diacylglycerol synthetase (n-C16:0) (EC 2.7.7.41), encoded by WP_003652182.1 or HMPREF0012_RS06665.
- CDP-1,2-dihexadecanoylglycerol + Glycerol 3-phosphate → CMP + proton + Phosphatidylglycerophosphate (dihexadecanoyl, n-C16:0) in the cytosol. Phosphatidylglycerol synthase (n-C16:0) (EC 2.7.8.5), encoded by HMPREF0012_RS13670 or pgsA.
- Water + Phosphatidylglycerophosphate (dihexadecanoyl, n-C16:0) → Phosphatidylglycerol (dihexadecanoyl, n-C16:0) + hydrogenphosphate in the cytosol. phosphatidylglycerol phosphate phosphatase (n-C16:0) (EC 3.1.3.27), encoded by HMPREF0012_RS12720 or WP_035358320.1.
- CDP-1,2-dihexadecanoylglycerol + L-serine → CMP + proton + phosphatidylserine (dihexadecanoyl, n-C16:0) in the cytosol. Phosphatidylserine syntase (n-C16:0) (EC 2.7.8.8), encoded by WP_003653582.1 or HMPREF0012_RS10720.
- proton + phosphatidylserine (dihexadecanoyl, n-C16:0) → Carbon dioxide + phosphatidylethanolamine (dihexadecanoyl, n-C16:0) in the cytosol. Phosphatidylserine decarboxylase (n-C16:0) (EC 4.1.1.65), encoded by HMPREF0012_RS12655 or WP_003654177.1.
- 1-hexadecanoyl-sn-glycerol 3-phosphate + Palmitoyl-ACP (n-C16:0ACP) → acyl carrier protein + 1,2-dihexadecanoyl-sn-glycerol 3-phosphate in the cytosol. 1-hexadecanoyl-sn-glycerol 3-phosphate O-acyltransferase (n-C16:0) (EC 2.3.1.51), encoded by HMPREF0012_RS16140 or HMPREF0012_RS17920.
- 1-hexadecanoyl-sn-glycerol 3-phosphate + Water → Glycerol 3-phosphate + proton + Hexadecanoate (n-C16:0) in the cytosol. Lysophospholipase L1 (2-acylglycerophosphotidate, n-C16:0) (EC 3.1.1.5), encoded by HMPREF0012_RS01805 or WP_003655295.1 or HMPREF0012_RS02985 or HMPREF0012_RS06990 or WP_003655110.1 or HMPREF0012_RS01595 or WP_003652284.1 or WP_035357466.1 or HMPREF0012_RS07305.
- Glycerol 3-phosphate + cis-hexadec-9-enoyl-[acyl-carrier protein] (n-C16:1) → 1-hexadec-9-enoyl-sn-glycerol 3-phosphate + acyl carrier protein in the cytosol. glycerol-3-phosphate acyltransferase (C16:1) (EC 2.3.1.15), encoded by HMPREF0012_RS11085.
- 1-hexadec-9-enoyl-sn-glycerol 3-phosphate + cis-hexadec-9-enoyl-[acyl-carrier protein] (n-C16:1) → acyl carrier protein + 1,2-dihexadec-9-enoyl-sn-glycerol 3-phosphate in the cytosol. 1-hexadec-7-enoyl-sn-glycerol 3-phosphate O-acyltransferase (n-C16:1) (EC 2.3.1.51), encoded by HMPREF0012_RS17920 or HMPREF0012_RS16140.
- CTP + proton + 1,2-dihexadec-9-enoyl-sn-glycerol 3-phosphate → CDP-1,2-dihexadec-9-enoylglycerol + Diphosphate in the cytosol. CDP-diacylglycerol synthetase (n-C16:1) (EC 2.7.7.41), encoded by HMPREF0012_RS06665 or WP_003652182.1.
- CDP-1,2-dihexadec-9-enoylglycerol + Glycerol 3-phosphate → CMP + proton + Phosphatidylglycerophosphate (dihexadec-9-enoyl, n-C16:1) in the cytosol. Phosphatidylglycerol synthase (n-C16:1) (EC 2.7.8.5), encoded by HMPREF0012_RS13670 or pgsA.
- Water + Phosphatidylglycerophosphate (dihexadec-9-enoyl, n-C16:1) → Phosphatidylglycerol (dihexadec-9-enoyl, n-C16:1) + hydrogenphosphate in the cytosol. phosphatidylglycerol phosphate phosphatase (n-C16:1) (EC 3.1.3.27), encoded by WP_035358320.1 or HMPREF0012_RS12720.
- CDP-1,2-dihexadec-9-enoylglycerol + L-serine → CMP + proton + phosphatidylserine (dihexadec-9-enoyl, n-C16:1) in the cytosol. Phosphatidylserine syntase (n-C16:1) (EC 2.7.8.8), encoded by HMPREF0012_RS10720 or WP_003653582.1.
- proton + phosphatidylserine (dihexadec-9-enoyl, n-C16:1) → Carbon dioxide + phosphatidylethanolamine (dihexadec-9enoyl, n-C16:1) in the cytosol. Phosphatidylserine decarboxylase (n-C16:1) (EC 4.1.1.65), encoded by HMPREF0012_RS12655 or WP_003654177.1.
- 1-hexadec-9-enoyl-sn-glycerol 3-phosphate + Water → Glycerol 3-phosphate + proton + Hexadecenoate (n-C16:1) in the cytosol. Lysophospholipase L1 (2-acylglycerophosphotidate, n-C16:1) (EC 3.1.1.5), encoded by WP_003655110.1 or HMPREF0012_RS06990 or HMPREF0012_RS02985 or WP_003655295.1 or HMPREF0012_RS01805 or HMPREF0012_RS01595 or WP_003652284.1 or WP_035357466.1 or HMPREF0012_RS07305.
- Glycerol 3-phosphate + Octadecanoyl-ACP (n-C18:0ACP) → 1-octadecanoyl-sn-glycerol 3-phosphate + acyl carrier protein in the cytosol. glycerol-3-phosphate acyltransferase (C18:0) (EC 2.3.1.15), encoded by HMPREF0012_RS11085.
- 1-octadecanoyl-sn-glycerol 3-phosphate + Stearoyl-CoA (n-C18:0CoA) → Coenzyme A + 1,2-dioctadecanoyl-sn-glycerol 3-phosphate in the cytosol. stearoyl-1-acylglycerol-3-phosphate O-acyltransferase (EC 2.3.1.51), encoded by HMPREF0012_RS17920 or HMPREF0012_RS16140.
- CTP + proton + 1,2-dioctadecanoyl-sn-glycerol 3-phosphate → CDP-1,2-dioctadecanoylglycerol + Diphosphate in the cytosol. CDP-diacylglycerol synthetase (n-C18:0) (EC 2.7.7.41), encoded by HMPREF0012_RS06665 or WP_003652182.1.
- CDP-1,2-dioctadecanoylglycerol + Glycerol 3-phosphate → CMP + proton + Phosphatidylglycerophosphate (dioctadecanoyl, n-C18:0) in the cytosol. Phosphatidylglycerol synthase (n-C18:0) (EC 2.7.8.5), encoded by HMPREF0012_RS13670 or pgsA.
- Water + Phosphatidylglycerophosphate (dioctadecanoyl, n-C18:0) → Phosphatidylglycerol (dioctadecanoyl, n-C18:0) + hydrogenphosphate in the cytosol. phosphatidylglycerol phosphate phosphatase (n-C18:0) (EC 3.1.3.27), encoded by HMPREF0012_RS12720 or WP_035358320.1.
- CDP-1,2-dioctadecanoylglycerol + L-serine → CMP + proton + phosphatidylserine (dioctadecanoyl, n-C18:0) in the cytosol. Phosphatidylserine syntase (n-C18:0) (EC 2.7.8.8), encoded by HMPREF0012_RS10720 or WP_003653582.1.
- proton + phosphatidylserine (dioctadecanoyl, n-C18:0) → Carbon dioxide + phosphatidylethanolamine (dioctadecanoyl, n-C18:0) in the cytosol. Phosphatidylserine decarboxylase (n-C18:0) (EC 4.1.1.65), encoded by WP_003654177.1 or HMPREF0012_RS12655.
- 1-octadecanoyl-sn-glycerol 3-phosphate + Octadecanoyl-ACP (n-C18:0ACP) → acyl carrier protein + 1,2-dioctadecanoyl-sn-glycerol 3-phosphate in the cytosol. 1-octadecanoyl-sn-glycerol 3-phosphate O-acyltransferase (n-C18:0) (EC 2.3.1.51), encoded by HMPREF0012_RS17920 or HMPREF0012_RS16140.
- 1-octadecanoyl-sn-glycerol 3-phosphate + Water → Glycerol 3-phosphate + proton + octadecanoate (n-C18:0) in the cytosol. Lysophospholipase L1 (2-acylglycerophosphotidate, n-C18:0) (EC 3.1.1.5), encoded by HMPREF0012_RS07305 or WP_035357466.1 or HMPREF0012_RS01595 or WP_003652284.1 or WP_003655295.1 or HMPREF0012_RS01805 or WP_003655110.1 or HMPREF0012_RS02985 or HMPREF0012_RS06990.
- Glycerol 3-phosphate + cis-octadec-11-enoyl-[acyl-carrier protein] (n-C18:1) → 1-octadec-11-enoyl-sn-glycerol 3-phosphate + acyl carrier protein in the cytosol. glycerol-3-phosphate acyltransferase (C18:1) (EC 2.3.1.15), encoded by HMPREF0012_RS11085.
- 1-octadec-11-enoyl-sn-glycerol 3-phosphate + cis-octadec-11-enoyl-[acyl-carrier protein] (n-C18:1) → acyl carrier protein + 1,2-dioctadec-11-enoyl-sn-glycerol 3-phosphate in the cytosol. 1-octadec-7-enoyl-sn-glycerol 3-phosphate O-acyltransferase (n-C18:1) (EC 2.3.1.51), encoded by HMPREF0012_RS17920 or HMPREF0012_RS16140.
- CTP + proton + 1,2-dioctadec-11-enoyl-sn-glycerol 3-phosphate → CDP-1,2-dioctadec-11-enoylglycerol + Diphosphate in the cytosol. CDP-diacylglycerol synthetase (n-C18:1) (EC 2.7.7.41), encoded by HMPREF0012_RS06665 or WP_003652182.1.
- CDP-1,2-dioctadec-11-enoylglycerol + Glycerol 3-phosphate → CMP + proton + Phosphatidylglycerophosphate (dioctadec-11-enoyl, n-C18:1) in the cytosol. Phosphatidylglycerol synthase (n-C18:1) (EC 2.7.8.5), encoded by pgsA or HMPREF0012_RS13670.
- Water + Phosphatidylglycerophosphate (dioctadec-11-enoyl, n-C18:1) → Phosphatidylglycerol (dioctadec-11-enoyl, n-C18:1) + hydrogenphosphate in the cytosol. phosphatidylglycerol phosphate phosphatase (n-C18:1) (EC 3.1.3.27), encoded by WP_035358320.1 or HMPREF0012_RS12720.
- CDP-1,2-dioctadec-11-enoylglycerol + L-serine → CMP + proton + phosphatidylserine (dioctadec-11-enoyl, n-C18:1) in the cytosol. Phosphatidylserine syntase (n-C18:1) (EC 2.7.8.8), encoded by HMPREF0012_RS10720 or WP_003653582.1.
- proton + phosphatidylserine (dioctadec-11-enoyl, n-C18:1) → Carbon dioxide + phosphatidylethanolamine (dioctadec-11-enoyl, n-C18:1) in the cytosol. Phosphatidylserine decarboxylase (n-C18:1) (EC 4.1.1.65), encoded by HMPREF0012_RS12655 or WP_003654177.1.
- 1-octadec-11-enoyl-sn-glycerol 3-phosphate + Water → Glycerol 3-phosphate + proton + octadecenoate (n-C18:1) in the cytosol. Lysophospholipase L1 (2-acylglycerophosphotidate, n-C18:1) (EC 3.1.1.5), encoded by HMPREF0012_RS07305 or WP_035357466.1 or WP_003652284.1 or HMPREF0012_RS01595 or HMPREF0012_RS01805 or WP_003655295.1 or HMPREF0012_RS06990 or HMPREF0012_RS02985 or WP_003655110.1.
- fa4coa,Anteiso-C15:0 CoA Anteisopentadecanoyl-CoA + Glycerol 3-phosphate + proton → 1-anteisopentadecanoyl-sn-glycerol 3-phosphate (12-methyl-tetradecanoyl, anteiso-C15) + Coenzyme A in the cytosol. anteisopentadecanoyl-glycerol-3-phosphate O-acyltransferase (EC 2.3.1.15), encoded by HMPREF0012_RS11085.
- 1-anteisopentadecanoyl-sn-glycerol 3-phosphate (12-methyl-tetradecanoyl, anteiso-C15) + fa4coa,Anteiso-C15:0 CoA Anteisopentadecanoyl-CoA → Coenzyme A + proton + 1,2-dianteisopentadecanoyl-sn-glycerol 3-phosphate (12-methyl-tetradecanoyl, anteiso-C15) in the cytosol. anteisopentadecanoyl-1-acylglycerol-3-phosphate O-acyltransferase (EC 2.3.1.51), encoded by HMPREF0012_RS16140 or HMPREF0012_RS17920.
- CTP + proton + 1,2-dianteisopentadecanoyl-sn-glycerol 3-phosphate (12-methyl-tetradecanoyl, anteiso-C15) → CDP-1,2-dianteisopentadecanoylglycerol (12-methyl-tetradecanoyl, anteiso-C15) + Diphosphate in the cytosol. anteisopentadecanoyl-phosphatidate cytidylyltransferase (EC 2.7.7.41), encoded by WP_003652182.1 or HMPREF0012_RS06665.
- CDP-1,2-dianteisopentadecanoylglycerol (12-methyl-tetradecanoyl, anteiso-C15) + Glycerol 3-phosphate → CMP + proton + Phosphatidylglycerophosphate (12-methyl-tetradecanoyl, anteiso-C15) in the cytosol. anteisopentadecanoyl-CDPdiacylglycerolsn-glycerol-3-phosphate 3-phosphatidyltransferase (EC 2.7.8.5), encoded by HMPREF0012_RS13670 or pgsA.
- Water + Phosphatidylglycerophosphate (12-methyl-tetradecanoyl, anteiso-C15) → Phosphatidylglycerol (12-methyl-tetradecanoyl, anteiso-C15) + hydrogenphosphate in the cytosol. anteisopentadecanoyl-Phosphatidylglycerophosphate phosphohydrolase (EC 3.1.3.27), encoded by HMPREF0012_RS12720 or WP_035358320.1.
- CDP-1,2-dianteisopentadecanoylglycerol (12-methyl-tetradecanoyl, anteiso-C15) + L-serine → CMP + proton + Phosphatidylserine (12-methyl-tetradecanoyl, anteiso-C15) in the cytosol. anteisopentadecanoyl-CDPdiacylglycerol-serine O-phosphatidyltransferase (EC 2.7.8.8), encoded by HMPREF0012_RS10720 or WP_003653582.1.
- proton + Phosphatidylserine (12-methyl-tetradecanoyl, anteiso-C15) → Carbon dioxide + Phosphatidylethanolamine (12-methyl-tetradecanoyl, anteiso-C15) in the cytosol. anteisopentadecanoyl-phosphatidylserine decarboxylase (EC 4.1.1.65), encoded by HMPREF0012_RS12655 or WP_003654177.1.
- fa12coa,Anteiso-C17:0 CoA Anteisoheptadecanoyl-CoA + Glycerol 3-phosphate → 1-anteisoheptadecanoyl-sn-glycerol 3-phosphate (14-methyl-hexadecanoyl, anteiso-C17) + Coenzyme A in the cytosol. anteisoheptadecanoyl-glycerol-3-phosphate O-acyltransferase (EC 2.3.1.15), encoded by HMPREF0012_RS11085.
- 1-anteisoheptadecanoyl-sn-glycerol 3-phosphate (14-methyl-hexadecanoyl, anteiso-C17) + fa12coa,Anteiso-C17:0 CoA Anteisoheptadecanoyl-CoA → Coenzyme A + 1,2-dianteisoheptadecanoyl-sn-glycerol 3-phosphate (14-methyl-hexadecanoyl, anteiso-C17) in the cytosol. anteisoheptadecanoyl-1-acylglycerol-3-phosphate O-acyltransferase (EC 2.3.1.51), encoded by HMPREF0012_RS16140 or HMPREF0012_RS17920.
- CTP + proton + 1,2-dianteisoheptadecanoyl-sn-glycerol 3-phosphate (14-methyl-hexadecanoyl, anteiso-C17) → CDP-1,2-dianteisoheptadecanoylglycerol (14-methyl-hexadecanoyl, anteiso-C17) + Diphosphate in the cytosol. anteisoheptadecanoyl-phosphatidate cytidylyltransferase (EC 2.7.7.41), encoded by HMPREF0012_RS06665 or WP_003652182.1.
- CDP-1,2-dianteisoheptadecanoylglycerol (14-methyl-hexadecanoyl, anteiso-C17) + Glycerol 3-phosphate → CMP + proton + Phosphatidylglycerophosphate (14-methyl-hexadecanoyl, anteiso-C17) in the cytosol. anteisoheptadecanoyl-CDPdiacylglycerolsn-glycerol-3-phosphate 3-phosphatidyltransferase (EC 2.7.8.5), encoded by pgsA or HMPREF0012_RS13670.
- Water + Phosphatidylglycerophosphate (14-methyl-hexadecanoyl, anteiso-C17) → Phosphatidylglycerol (14-methyl-hexadecanoyl, anteiso-C17) + hydrogenphosphate in the cytosol. anteisoheptadecanoyl-Phosphatidylglycerophosphate phosphohydrolase (EC 3.1.3.27), encoded by HMPREF0012_RS12720 or WP_035358320.1.
- CDP-1,2-dianteisoheptadecanoylglycerol (14-methyl-hexadecanoyl, anteiso-C17) + L-serine → CMP + proton + Phosphatidylserine (14-methyl-hexadecanoyl, anteiso-C17) in the cytosol. anteisoheptadecanoyl-CDPdiacylglycerol-serine O-phosphatidyltransferase (EC 2.7.8.8), encoded by WP_003653582.1 or HMPREF0012_RS10720.
- proton + Phosphatidylserine (14-methyl-hexadecanoyl, anteiso-C17) → Carbon dioxide + Phosphatidylethanolamine (14-methyl-hexadecanoyl, anteiso-C17) in the cytosol. anteisoheptadecanoyl-phosphatidylserine decarboxylase (EC 4.1.1.65), encoded by HMPREF0012_RS12655 or WP_003654177.1.
- Glycerol 3-phosphate + proton + fa1coa,Iso-C14:0 CoA Isotetradecanoyl-CoA → 1-isotetradecanoyl-sn-glycerol 3-phosphate (12-methyl-tridecanoyl, iso-C14) + Coenzyme A in the cytosol. isotetradecanoyl-glycerol-3-phosphate O-acyltransferase (EC 2.3.1.15), encoded by HMPREF0012_RS11085.
- 1-isotetradecanoyl-sn-glycerol 3-phosphate (12-methyl-tridecanoyl, iso-C14) + fa1coa,Iso-C14:0 CoA Isotetradecanoyl-CoA → Coenzyme A + proton + 1,2-diisotetradecanoyl-sn-glycerol 3-phosphate (12-methyl-tridecanoyl, iso-C14) in the cytosol. isotetradecanoyl-1-acylglycerol-3-phosphate O-acyltransferase (EC 2.3.1.51), encoded by HMPREF0012_RS17920 or HMPREF0012_RS16140.
- CTP + proton + 1,2-diisotetradecanoyl-sn-glycerol 3-phosphate (12-methyl-tridecanoyl, iso-C14) → CDP-1,2-diisotetradecanoylglycerol (12-methyl-tridecanoyl, iso-C14) + Diphosphate in the cytosol. isotetradecanoyl-phosphatidate cytidylyltransferase (EC 2.7.7.41), encoded by WP_003652182.1 or HMPREF0012_RS06665.
- CDP-1,2-diisotetradecanoylglycerol (12-methyl-tridecanoyl, iso-C14) + Glycerol 3-phosphate → CMP + proton + Phosphatidylglycerophosphate (12-methyltridecanoyl, iso-C14) in the cytosol. isotetradecanoyl-CDPdiacylglycerolsn-glycerol-3-phosphate 3-phosphatidyltransferase (EC 2.7.8.5), encoded by HMPREF0012_RS13670 or pgsA.
- Water + Phosphatidylglycerophosphate (12-methyltridecanoyl, iso-C14) → Phosphatidylglycerol (12-methyltridecanoyl, iso-C14) + hydrogenphosphate in the cytosol. isotetradecanoyl-Phosphatidylglycerophosphate phosphohydrolase (EC 3.1.3.27), encoded by WP_035358320.1 or HMPREF0012_RS12720.
- CDP-1,2-diisotetradecanoylglycerol (12-methyl-tridecanoyl, iso-C14) + L-serine → CMP + proton + Phosphatidylserine (12-methyl-tridecanoyl, iso-C14) in the cytosol. isotetradecanoyl-CDPdiacylglycerol-serine O-phosphatidyltransferase (EC 2.7.8.8), encoded by HMPREF0012_RS10720 or WP_003653582.1.
- proton + Phosphatidylserine (12-methyl-tridecanoyl, iso-C14) → Carbon dioxide + Phosphatidylethanolamine (12-methyl-tridecanoyl, iso-C14) in the cytosol. isotetradecanoyl-phosphatidylserine decarboxylase (EC 4.1.1.65), encoded by WP_003654177.1 or HMPREF0012_RS12655.
- Glycerol 3-phosphate + proton + fa3coa,Iso-C15:0 CoA Isopentadecanoyl-CoA → 1-isopentadecanoyl-sn-glycerol 3-phosphate (13-methyl-tetradecanoyl, iso-C15) + Coenzyme A in the cytosol. isopentadecanoyl-glycerol-3-phosphate O-acyltransferase (EC 2.3.1.15), encoded by HMPREF0012_RS11085.